# Biotin metabolism - Mongoliitalea daihaiensis
KEGG pathway mda00780
Organism: Mongoliitalea daihaiensis (Prokaryotes > Bacteria > Bacteroidota > Mongoliitalea)
Projected from a reference pathway through KEGG orthologs, so not all of it need apply to this organism.
Class: Metabolism > Metabolism of cofactors and vitamins

Pimeloyl-ACP biosynthesis, BioC-BioH pathway, malonyl-ACP => pimeloyl-ACP (module M00572, partly present):
(1) Malonyl-[acyl-carrier protein] => Malonyl-[acp] methyl ester. Reaction R09543. No gene is listed for this step.
(2) Malonyl-[acp] methyl ester => 3-Ketoglutaryl-[acp] methyl ester. Malonyl-[acp] methyl ester + Malonyl-[acyl-carrier protein] <=> 3-Ketoglutaryl-[acp] methyl ester + CO2 + Acyl-carrier protein (R10115, EC 2.3.1.179). Catalysed by 3-oxoacyl-[acyl-carrier-protein] synthase II: fabF (IPZ59_17670).
(3) 3-Ketoglutaryl-[acp] methyl ester => 3-Hydroxyglutaryl-[acp] methyl ester. 3-Ketoglutaryl-[acp] methyl ester + NADPH + H+ <=> 3-Hydroxyglutaryl-[acp] methyl ester + NADP+ (R10116, EC 1.1.1.100). Catalysed by 3-oxoacyl-[acyl-carrier protein] reductase: fabG (IPZ59_01520), IPZ59_05680.
(4) 3-Hydroxyglutaryl-[acp] methyl ester => Enoylglutaryl-[acp] methyl ester. Reaction R10117. No gene is listed for this step.
(5) Enoylglutaryl-[acp] methyl ester => Glutaryl-[acp] methyl ester. Enoylglutaryl-[acp] methyl ester + NADPH + H+ <=> Glutaryl-[acp] methyl ester + NADP+ (R10118, EC 1.3.1.10). Catalysed by enoyl-[acyl-carrier protein] reductase I: IPZ59_02345.
(6) Glutaryl-[acp] methyl ester => 3-Ketopimeloyl-[acp] methyl ester. Glutaryl-[acp] methyl ester + Malonyl-[acyl-carrier protein] <=> 3-Ketopimeloyl-[acp] methyl ester + CO2 + Acyl-carrier protein (R10119, EC 2.3.1.179). Catalysed by 3-oxoacyl-[acyl-carrier-protein] synthase II: fabF.
(7) 3-Ketopimeloyl-[acp] methyl ester => 3-Hydroxypimeloyl-[acp] methyl ester. 3-Ketopimeloyl-[acp] methyl ester + NADPH + H+ <=> 3-Hydroxypimeloyl-[acp] methyl ester + NADP+ (R10120, EC 1.1.1.100). Catalysed by 3-oxoacyl-[acyl-carrier protein] reductase: fabG, IPZ59_05680.
(8) 3-Hydroxypimeloyl-[acp] methyl ester => Enoylpimeloyl-[acp] methyl ester. Reaction R10121. No gene is listed for this step.
(9) Enoylpimeloyl-[acp] methyl ester => Pimeloyl-[acyl-carrier protein] methyl ester. Enoylpimeloyl-[acp] methyl ester + NADPH + H+ <=> Pimeloyl-[acyl-carrier protein] methyl ester + NADP+ (R10122, EC 1.3.1.10). Catalysed by enoyl-[acyl-carrier protein] reductase I: IPZ59_02345.
(10) Pimeloyl-[acyl-carrier protein] methyl ester => Pimeloyl-[acyl-carrier protein]. Reaction R09725. No gene is listed for this step.

Further reactions:
* Pimeloyl-[acyl-carrier protein] => 8-Amino-7-oxononanoate. Pimeloyl-[acyl-carrier protein] + L-Alanine <=> 8-Amino-7-oxononanoate + Acyl-carrier protein + CO2 (R10124, EC 2.3.1.47). Catalysed by 8-amino-7-oxononanoate synthase: IPZ59_04075.
* Pimeloyl-CoA => 8-Amino-7-oxononanoate. Pimeloyl-CoA + L-Alanine <=> 8-Amino-7-oxononanoate + CoA + CO2 (R03210, EC 2.3.1.47). Catalysed by 8-amino-7-oxononanoate synthase: IPZ59_04075.
* Biotin => Biotinyl-5'-AMP. ATP + Biotin <=> Diphosphate + Biotinyl-5'-AMP (R01074, EC 6.3.4.15). Catalysed by BirA family transcriptional regulator, biotin operon repressor / biotin---[acetyl-CoA-carboxylase] ligase: IPZ59_19955.
* Biotinyl-5'-AMP => Holo-[carboxylase]. Biotinyl-5'-AMP + Apo-[carboxylase] <=> AMP + Holo-[carboxylase] (R05145, EC 6.3.4.15). Catalysed by BirA family transcriptional regulator, biotin operon repressor / biotin---[acetyl-CoA-carboxylase] ligase: IPZ59_19955.
